Cellular respiration > glycolysis > methylglyoxal degradation > lactoyl-glutathione lyase (GLX1)
Trifolium pratense, MapMan bin assignment (PLAZA 5.0)

Identifier: 2.1.2.1
Parent bin: Cellular respiration > glycolysis > methylglyoxal degradation

Genes assigned to this bin (7):
- TPR.G20800
- TPR.G1354
- TPR.G21457
- TPR.G28830
- TPR.G6148
- TPR.G13447
- TPR.G23452
